L-leucine degradation in Pyronema omphalodes CBS 100304

Class: Amino-acid degradation. Proteins placed by automatic annotation (unreviewed entries).

Sub-pathway: (S)-3-hydroxy-3-methylglutaryl-CoA from 3-isovaleryl-CoA
Step 2 of 3: methylcrotonoyl-CoA carboxylase (EC 6.4.1.4). Genes: PCON_05257 (U4L6L7)
  3-methylbut-2-enoyl-CoA + hydrogencarbonate + ATP = 3-methyl-(2E)-glutaconyl-CoA + ADP + phosphate + H(+) [RHEA:13589]

Not placed at a step:
Member: propionyl-CoA carboxylase (EC 6.4.1.3). Genes: PCON_01912 (U4KXT5)
  butanoyl-CoA + hydrogencarbonate + ATP = (2S)-ethylmalonyl-CoA + ADP + phosphate + H(+) [RHEA:59520]
  propanoyl-CoA + hydrogencarbonate + ATP = (S)-methylmalonyl-CoA + ADP + phosphate + H(+) [RHEA:23720]
